# Teichoic acid biosynthesis - Cyanobacterium endosymbiont of Rhopalodia gibberula
KEGG pathway cer00552
Organism: Cyanobacterium endosymbiont of Rhopalodia gibberula (Prokaryotes > Bacteria > Cyanobacteriota > unclassified Cyanobacteria)
Projected from a reference pathway through KEGG orthologs, so not all of it need apply to this organism.
Class: Metabolism > Glycan biosynthesis and metabolism

Teichoic acids (TAs) are a class of cell surface glycopolymers found in the cell wall of Gram-positive bacteria. They are anionic polymers consisting of glycerol phosphate (GroP) or ribitol phosphate (RboP) repeat units linked by phosphodiester bonds. There are two types of teichoic acids: wall teichoic acid (WTA), which is attached to peptidoglycan by a disaccharide linkage unit, and lipoteichoic acid (LTA), which is attached to the plasma membrane by the Glc-DAG anchor. The repat units of both WTA and LTA may further be modified by glycosyl residues and/or D-alanine esters, generating structural variations.

Reactions:
  di-trans,poly-cis-Undecaprenyl diphosphate => di-trans,poly-cis-Undecaprenyl phosphate. di-trans,poly-cis-Undecaprenyl diphosphate + H2O <=> di-trans,poly-cis-Undecaprenyl phosphate + Orthophosphate (R05627, EC 3.6.1.27). Catalysed by undecaprenyl-diphosphatase: bacA (RGRSB_0039).
  UDP-N-acetyl-D-glucosamine + di-trans,poly-cis-Undecaprenyl phosphate => N-Acetyl-alpha-D-glucosaminyl-diphospho-ditrans,octacis-undecaprenol. UDP-N-acetyl-D-glucosamine + di-trans,poly-cis-Undecaprenyl phosphate <=> N-Acetyl-alpha-D-glucosaminyl-diphospho-ditrans,octacis-undecaprenol + UMP (R12859, EC 2.7.8.33). Catalysed by UDP-GlcNAc:undecaprenyl-phosphate/decaprenyl-phosphate GlcNAc-1-phosphate transferase: RGRSB_1130.
  N-Acetyl-alpha-D-glucosaminyl-diphospho-ditrans,octacis-undecaprenol + UDP-N-acetyl-D-mannosamine => N-Acetyl-beta-D-mannosaminyl-(1->4)-N-acetyl-alpha-D-glucosaminyl-diphospho-ditrans,octacis-undecaprenol. UDP-N-acetyl-D-mannosamine + N-Acetyl-alpha-D-glucosaminyl-diphospho-ditrans,octacis-undecaprenol <=> N-Acetyl-beta-D-mannosaminyl-(1->4)-N-acetyl-alpha-D-glucosaminyl-diphospho-ditrans,octacis-undecaprenol + UDP (R06129, EC 2.4.1.187). Catalysed by N-acetylglucosaminyldiphosphoundecaprenol N-acetyl-beta-D-mannosaminyltransferase: rffM (RGRSB_0725).

Other genes on the map:
  RGRSB_0837: cell envelope-like transcriptional attenuator [K01005; EC 2.7.8.-]
  RGRSB_1040: cell envelope-related transcriptional attenuator [K01005; EC 2.7.8.-]
